Organism: Salvia bowleyana
Source: MapMan bin assignment (PLAZA 5.0)

Genes assigned to this bin (2):
- SalBow5G2171
- SalBow8G1946

MapMan bin: Chromatin organisation > nucleosome remodeling > other chromatin remodeling activities > Rad5/16-like group > chromatin remodeling factor (Ris1)
Identifier: 12.4.8.3.3
Parent bin: Chromatin organisation > nucleosome remodeling > other chromatin remodeling activities > Rad5/16-like group
